L-isoleucine biosynthesis in Natronorubrum texcoconense

Class: Amino-acid biosynthesis. Proteins placed by automatic annotation (unreviewed entries).

Sub-pathway: L-isoleucine from 2-oxobutanoate
Step 1 of 4: acetolactate synthase (EC 2.2.1.6). Genes: SAMN04515672_0665 (A0A1G8TZ36)
  2 pyruvate + H(+) = (2S)-2-acetolactate + CO2 [RHEA:25249]
Step 2 of 4: ketol-acid reductoisomerase (NADP(+)) (EC 1.1.1.86); ketol-acid reductoisomerase [NAD(P)(+)] (EC 1.1.1.383); ketol-acid reductoisomerase (NAD(+)) (EC 1.1.1.382). Genes: ilvC (SAMN04515672_0667, A0A1G8U197)
  (2R)-2,3-dihydroxy-3-methylbutanoate + NADP(+) = (2S)-2-acetolactate + NADPH + H(+) [RHEA:22068]
  (2R,3R)-2,3-dihydroxy-3-methylpentanoate + NADP(+) = (S)-2-ethyl-2-hydroxy-3-oxobutanoate + NADPH + H(+) [RHEA:13493]
  (2R)-2,3-dihydroxy-3-methylbutanoate + NAD(+) = (2S)-2-acetolactate + NADH + H(+) [RHEA:30627]
Step 3 of 4: dihydroxy-acid dehydratase (EC 4.2.1.9). Genes: ilvD (SAMN04515672_3637, A0A1G9DV19)
  (2R)-2,3-dihydroxy-3-methylbutanoate = 3-methyl-2-oxobutanoate + H2O [RHEA:24809]
  (2R,3R)-2,3-dihydroxy-3-methylpentanoate = (S)-3-methyl-2-oxopentanoate + H2O [RHEA:27694]
Step 4 of 4: branched-chain-amino-acid transaminase (EC 2.6.1.42). Genes: ilvE (SAMN04515672_0693, A0A1G8U3J4)
  L-leucine + 2-oxoglutarate = 4-methyl-2-oxopentanoate + L-glutamate [RHEA:18321]
  L-isoleucine + 2-oxoglutarate = (S)-3-methyl-2-oxopentanoate + L-glutamate [RHEA:24801]
  L-valine + 2-oxoglutarate = 3-methyl-2-oxobutanoate + L-glutamate [RHEA:24813]

Not placed at a step:
Other members. Genes: SAMN04515672_0524 (A0A1G8TNX8), SAMN04515672_0666 (A0A1G8TZS0)
